Organism: Cercospora berteroae. Proteins placed by automatic annotation (unreviewed entries).

Sub-pathway: L-glutamate from L-proline
Step 2 of 2: L-glutamate gamma-semialdehyde dehydrogenase (EC 1.2.1.88). Genes: CBER1_01146 (A0A2S6C365)
  L-glutamate 5-semialdehyde + NAD(+) + H2O = L-glutamate + NADH + 2 H(+) [RHEA:30235]

Pathway: L-proline degradation into L-glutamate (amino-acid degradation) in Cercospora berteroae.
